# Cell cycle organisation > germline development > male germ cell division

Organism: Amborella trichopoda
Source: MapMan bin assignment (PLAZA 5.0)

Cell cycle organisation > germline development > male germ cell division > transcription factor (DUO1) (1):
- ATR0057G084

Cell cycle organisation > germline development > male germ cell division > regulatory factor (DAZ) (1):
- ATR0661G271

Cell cycle organisation > germline development > male germ cell division > regulatory factor (DUO3) (1):
- ATR0580G054

Cell cycle organisation > germline development > male germ cell division > E3 ubiquitin protein ligase (APD) (2):
ATR0618G095, ATR0661G445

Identifier: 13.7.1
Parent bin: Cell cycle organisation > germline development
Child terms with annotated genes: Cell cycle organisation > germline development > male germ cell division > transcription factor (DUO1) (1); Cell cycle organisation > germline development > male germ cell division > regulatory factor (DAZ) (1); Cell cycle organisation > germline development > male germ cell division > regulatory factor (DUO3) (1); Cell cycle organisation > germline development > male germ cell division > E3 ubiquitin protein ligase (APD) (2)
